A KEGG organism pathway
Organism: Encephalitozoon intestinalis (Eukaryotes > Fungi > Fungi incertae sedis > Microsporidia)
Genes are placed on KEGG's reference pathway by orthology. The organism may not use every step.
Only part of this genome's gene assignments is listed here.

## Genes
- Eint_101150: casein kinase II subunit beta [K03115]
- Eint_031270: histone deacetylase 1 [K06067; EC 3.5.1.98]
- Eint_030490: ubiquitin carboxy-terminal hydrolase [K11838; EC 3.4.19.12]

The pathway described above: Polycomb repressive complex - Encephalitozoon intestinalis
KEGG pathway ein03083
Class: Genetic Information Processing > Chromosome
